Organism: Plenodomus lingam JN3. Proteins placed by automatic annotation (unreviewed entries).

Sub-pathway: (R)-pantoate from 3-methyl-2-oxobutanoate
Step 1 of 2: 3-methyl-2-oxobutanoate hydroxymethyltransferase (EC 2.1.2.11). Genes: LEMA_P071130.1 (E4ZK10)
  (6R)-5,10-methylene-5,6,7,8-tetrahydrofolate + 3-methyl-2-oxobutanoate + H2O = 2-dehydropantoate + (6S)-5,6,7,8-tetrahydrofolate [RHEA:11824]

Sub-pathway: (R)-pantothenate from (R)-pantoate and beta-alanine
Step 1 of 1: pantoate--beta-alanine ligase (AMP-forming) (EC 6.3.2.1). Genes: LEMA_P035110.1 (E4ZRJ0)
  (R)-pantoate + beta-alanine + ATP = (R)-pantothenate + AMP + diphosphate + H(+) [RHEA:10912]

Pathway: (R)-pantothenate biosynthesis (cofactor biosynthesis) in Plenodomus lingam JN3.
